Sec pathway in Planococcus antarcticus DSM 14505

Genome GCF_001687565.2 (Bacilli); 7 of 9 orthologous groups present.

- SecA, Preprotein translocase subunit SecA (COG0653): BBH88_RS13140 (WP_065536711.1, 838 aa)
- SecE, Preprotein translocase subunit SecE (COG0690): BBH88_RS00580 (WP_006828904.1, 61 aa)
- SecG, Protein translocase subunit SecG (COG1314): BBH88_RS05980 (WP_006828477.1, 75 aa)
- SecY, Preprotein translocase subunit SecY (COG0201): BBH88_RS00800 (WP_006828948.1, 431 aa)
- Srp, Signal recognition particle GTPase Srp/Ffh (COG0541): BBH88_RS11965 (WP_006828273.1, 452 aa)
- FtsY, Signal recognition particle GTPase FtsY (COG0552): BBH88_RS19245 (WP_006828275.1, 338 aa)
- YidC, Membrane protein insertase Oxa1/YidC/SpoIIIJ (COG0706): BBH88_RS02735 (WP_006830218.1, 259 aa), BBH88_RS18390 (WP_006830548.1, 259 aa)
Not found in this genome: SecB (COG1952), Oxa1 (COG1422)
